One subsystem of EMBL GEMs Idiomarina planktonica CGMCC 1 12458, a genome-scale metabolic model of Idiomarina planktonica CGMCC 1 12458: 14 reactions and 15 genes.
The model file names no subsystems; reactions are grouped by the subsystem or pathway that their identifiers have in BiGG, VMH, KEGG or MetaCyc, so a group may be only a fragment of its pathway.

- Allantoate + H2O ⇌ (-)-Ureidoglycolate + Urea in the cytosol. Allantoate amidinohydrolase  reversible (EC 3.5.3.4), encoded by WP_086433225.1.
- ATP + Alpha-D-Ribose 5-phosphate ⇌ AMP + H+ + 5-Phospho-alpha-D-ribose 1-diphosphate in the cytosol. Phosphoribosylpyrophosphate synthetase (EC 2.7.6.1), encoded by WP_086434829.1.
- ATP + 5-Phospho-alpha-D-ribose 1-diphosphate → Diphosphate + 1-(5-Phosphoribosyl)-ATP in the cytosol. ATP phosphoribosyltransferase (EC 2.4.2.17), encoded by WP_086434729.1.
- H2O + 1-(5-Phosphoribosyl)-ATP → H+ + Diphosphate + 1-(5-Phosphoribosyl)-AMP in the cytosol. Phosphoribosyl-ATP pyrophosphatase (EC 3.6.1.31), encoded by WP_086434736.1.
- H2O + 1-(5-Phosphoribosyl)-AMP → 1-(5-Phosphoribosyl)-5-[(5-phosphoribosylamino)methylideneamino]imidazole-4-carboxamide in the cytosol. Phosphoribosyl-AMP cyclohydrolase (EC 3.5.4.19), encoded by WP_086434736.1.
- 1-(5-Phosphoribosyl)-5-[(5-phosphoribosylamino)methylideneamino]imidazole-4-carboxamide ⇌ 5-[(5-phospho-1-deoxyribulos-1-ylamino)methylideneamino]-1-(5-phosphoribosyl)imidazole-4-carboxamide in the cytosol. 1-(5-phosphoribosyl)-5-[(5-phosphoribosylamino)methylideneamino)imidazole-4-carboxamide isomerase (EC 5.3.1.16), encoded by WP_086434734.1.
- L-Glutamine + 5-[(5-phospho-1-deoxyribulos-1-ylamino)methylideneamino]-1-(5-phosphoribosyl)imidazole-4-carboxamide → 5-Amino-1-(5-Phospho-D-ribosyl)imidazole-4-carboxamide + D-erythro-1-(Imidazol-4-yl)glycerol 3-phosphate + L-Glutamate + H+ in the cytosol. Imidazole-glycerol-3-phosphate synthase (EC 4.1.3.-), encoded by WP_086434733.1 and WP_086434735.1.
- D-erythro-1-(Imidazol-4-yl)glycerol 3-phosphate → H2O + 3-(Imidazol-4-yl)-2-oxopropyl phosphate in the cytosol. Imidazoleglycerol-phosphate dehydratase (EC 4.2.1.19), encoded by WP_086434732.1.
- L-Glutamate + 3-(Imidazol-4-yl)-2-oxopropyl phosphate → 2-Oxoglutarate + L-Histidinol phosphate in the cytosol. Histidinol-phosphate transaminase (EC 2.6.1.9), encoded by WP_086434731.1.
- H2O + L-Histidinol phosphate → L-Histidinol + Phosphate in the cytosol. Histidinol-phosphatase (EC 3.1.3.15), encoded by WP_086434732.1.
- H2O + L-Histidinol + 2 Nicotinamide adenine dinucleotide → 3 H+ + L-Histidine + 2 Nicotinamide adenine dinucleotide - reduced in the cytosol. Histidinol dehydrogenase (EC 1.1.1.23), encoded by WP_086434730.1.
- L-Histidine → Ammonium + Urocanate in the cytosol. Histidase r (EC 4.3.1.3), encoded by WP_086434983.1 or WP_086435405.1.
- H2O + Urocanate → 4-Imidazolone-5-propanoate in the cytosol. Urocanase (EC 4.2.1.49), encoded by WP_086434982.1.
- H2O + 4-Imidazolone-5-propanoate → H+ + N-Formimidoyl-L-glutamate in the cytosol. Imidazolonepropionase (EC 3.5.2.7), encoded by WP_086434980.1 or WP_086435395.1.

Genes: WP_086433225.1, WP_086434729.1, WP_086434983.1, WP_086435405.1, WP_086434730.1, WP_086434732.1, WP_086434731.1, WP_086434733.1, WP_086434735.1, WP_086434980.1, WP_086435395.1, WP_086434736.1, WP_086434734.1, WP_086434829.1, WP_086434982.1

Subsystem: Histidine metabolism